MapMan bin: Chromatin organisation > post-translational histone modification > histone lysine methylation > COMPASS histone trimethylation complex
Species: Glycine max
Database: MapMan bin assignment (PLAZA 5.0)
Identifier: 12.3.3.1
Parent bin: Chromatin organisation > post-translational histone modification > histone lysine methylation
Child terms with annotated genes: Chromatin organisation > post-translational histone modification > histone lysine methylation > COMPASS histone trimethylation complex > component ASH2 (2); Chromatin organisation > post-translational histone modification > histone lysine methylation > COMPASS histone trimethylation complex > component RBL (6); Chromatin organisation > post-translational histone modification > histone lysine methylation > COMPASS histone trimethylation complex > component WDR5 (4); Chromatin organisation > post-translational histone modification > histone lysine methylation > COMPASS histone trimethylation complex > auxiliary component S2Lb (2)

Chromatin organisation > post-translational histone modification > histone lysine methylation > COMPASS histone trimethylation complex > component ASH2 (2):
LOC100796715, LOC100816796

Chromatin organisation > post-translational histone modification > histone lysine methylation > COMPASS histone trimethylation complex > component RBL (6):
- Glyma.12G171232
- LOC100786748 (protein RBL)
- LOC100811475 (protein RBL)
- LOC100816297 (protein RBL)
- LOC100818094 (protein RBL)
- LOC100818581 (protein RBL)

Chromatin organisation > post-translational histone modification > histone lysine methylation > COMPASS histone trimethylation complex > component WDR5 (4):
- LOC100798080 (COMPASS-like H3K4 histone methylase component WDR5A)
- LOC100795103 (COMPASS-like H3K4 histone methylase component WDR5B)
- LOC100785519 (COMPASS-like H3K4 histone methylase component WDR5A)
- LOC100794027 (COMPASS-like H3K4 histone methylase component WDR5B)

Chromatin organisation > post-translational histone modification > histone lysine methylation > COMPASS histone trimethylation complex > auxiliary component S2Lb (2):
LOC100807825 LOC100810444
